Nucleotide interconversion in Clostridium hathewayi 12489931
Subsystem of AGORA2 Clostridium hathewayi 12489931, a genome-scale metabolic model of Clostridium hathewayi 12489931, version 2.01. It holds 64 reactions and 78 genes.

- 2,3-cyclic UMP(1-) + Water => 3-UMP(2-) + proton in the cytosol. 2,3-Cyclic UMP 3-nucleotidohydrolase (EC 3.1.4.16), encoded by g.32467.CDS.2994. MetaNetX MNXR34.
- 2,3-Cyclic CMP + Water => 3-cmp + proton in the cytosol. 2,3-Cyclic CMP 3-nucleotidohydrolase (EC 3.1.4.16), encoded by g.32467.CDS.2994. MetaNetX MNXR35.
- 2,3-Cyclic AMP + Water => 3-AMP(2-) + proton in the cytosol. 2,3-Cyclic AMP 3-nucleotidohydrolase (EC 3.1.4.16), encoded by g.32467.CDS.2994. MetaNetX MNXR36.
- 2,3-Cyclic GMP + Water => 3-GMP + proton in the cytosol. 2,3-Cyclic GMP 3-nucleotidohydrolase (EC 3.1.4.16), encoded by g.32467.CDS.2994. MetaNetX MNXR37.
- ATP + Deoxycytidine <=> ADP + dCMP + proton in the cytosol. deoxycytidine kinase (EC 2.7.1.74), no gene assigned.
- ATP + dCMP <=> ADP + dCDP in the cytosol. Cytidylate Kinase (dCMP) (EC 2.7.4.13, 2.7.4.14, 2.7.4.25), encoded by g.32467.CDS.3592 or g.32467.CDS.4647 or g.32467.CDS.962 or g.32467.CDS.2302 or g.32467.CDS.3078 or g.32467.CDS.2748 or g.32467.CDS.1957. Rhea 25097; KEGG R01665; MetaNetX MNXR97053.
- AMP + dCTP <=> ADP + dCDP in the cytosol. adenylate kinase (dCTP), encoded by 999412.4.peg.5149.
- AMP + ATP <=> 2 ADP in the cytosol. Adenylate Kinase (EC 2.7.4.3), encoded by 999412.4.peg.5149. Rhea 12976; KEGG R00127; MetaNetX MNXR95450.
- AMP + dTTP <=> ADP + dTDP in the cytosol. adenylate kinase (dTTP), encoded by 999412.4.peg.5149.
- AMP + GTP <=> ADP + GDP in the cytosol. Adentylate Kinase (GTP) (EC 2.7.4.10, 2.7.4.4), encoded by 999412.4.peg.5149. MetaNetX MNXR95452.
- ADPribose + Water => AMP + 2 proton + alpha-D-Ribose 5-phosphate in the cytosol. ADPribose Diphosphatase (EC 3.6.1.13), encoded by g.32467.CDS.4285 or g.32467.CDS.539 or g.32467.CDS.2177. MetaNetX MNXR95480.
- AMP + Water + proton => IMP + Ammonium in the cytosol. Adenosine Monophosphate Deaminase (EC 3.5.4.17, 3.5.4.6), encoded by g.32467.CDS.5408. Rhea 14780; KEGG R00181; MetaNetX MNXR95824.
- L-aspartate + GTP + IMP => N6-(1,2-Dicarboxyethyl)-AMP + GDP + 2 proton + hydrogenphosphate in the cytosol. Adenylosuccinate Synthase (EC 6.3.4.4), encoded by 999412.4.peg.521 or 999412.4.peg.5464. Rhea 15756; KEGG R01135; MetaNetX MNXR95495.
- Water + IMP + Nicotinamide adenine dinucleotide => proton + Nicotinamide adenine dinucleotide - reduced + Xanthosine 5-phosphate in the cytosol. IMP Dehydrogenase (EC 1.1.1.205), encoded by 999412.4.peg.3030 or 999412.4.peg.3332 or 999412.4.peg.3512. Rhea 11711; KEGG R01130; MetaNetX MNXR100830.
- ATP + L-glutamine + Water + Xanthosine 5-phosphate => AMP + L-glutamate + GMP + 2 proton + Diphosphate in the cytosol. GMP Synthase (EC 6.3.5.2), encoded by 999412.4.peg.2992 or 999412.4.peg.3241 or 999412.4.peg.5000 or 999412.4.peg.531. Rhea 11683; KEGG R01231; MetaNetX MNXR100384.
- ATP + GMP <=> ADP + GDP in the cytosol. Guanylate Kinase (GMP:ATP) (EC 2.7.4.8), encoded by ((g.32467.CDS.4720 or g.32467.CDS.5805)) or ((g.32467.CDS.5805 or g.32467.CDS.4720)). Rhea 20783; KEGG R00332; MetaNetX MNXR100144.
- dATP + GMP <=> dADP + GDP in the cytosol. guanylate kinase (GMPdATP) (EC 2.7.4.8), encoded by g.32467.CDS.5805 or g.32467.CDS.4720. MetaNetX MNXR69139.
- AMP + dATP <=> ADP + dADP in the cytosol. adenylate kinase (dATP), encoded by 999412.4.peg.5149.
- ATP + dAMP(2-) <=> ADP + dADP in the cytosol. ATP:AMP Phosphotransferase Ec:2.7.4.11, encoded by g.32467.CDS.5318. MetaNetX MNXR68634.
- GMP + Water => Guanosine + hydrogenphosphate in the cytosol. 5-Nucleotidase (GMP) (EC 3.1.3.5), encoded by g.32467.CDS.2779. Rhea 27717; KEGG R01227; MetaNetX MNXR100381.
- Guanosine + Water => Guanine + D-ribose in the cytosol. Guanosine ribohydrolase (EC 3.2.2.1), encoded by g.32467.CDS.1448 or g.32467.CDS.2175 or g.32467.CDS.1586 or g.32467.CDS.5178 or g.32467.CDS.2188 or g.32467.CDS.2476 or g.32467.CDS.1159 or g.32467.CDS.2727. MetaNetX MNXR69180.
- Guanosine + Water + proton <=> Ammonium + xanthosine in the cytosol. Guanosine Aminohydrolase (EC 3.5.4.15), encoded by g.32467.CDS.4672. KEGG R02145; MetaNetX MNXR105466.
- hydrogenphosphate + xanthosine <=> alpha-D-Ribose 1-phosphate + Xanthine in the cytosol. Purine-Nucleoside Phosphorylase (Xanthosine) (EC 2.4.2.-, 2.4.2.1), encoded by g.32467.CDS.5684 or g.32467.CDS.3493 or g.32467.CDS.1386 or g.32467.CDS.2172 or g.32467.CDS.1214. Rhea 27641; KEGG R02297; MetaNetX MNXR103349.
- Adenosine + hydrogenphosphate <=> Adenine + alpha-D-Ribose 1-phosphate in the cytosol. Purine-Nucleoside Phosphorylase (Adenosine) (EC 2.4.2.1), encoded by g.32467.CDS.5684 or g.32467.CDS.3493 or g.32467.CDS.1386 or g.32467.CDS.2172 or g.32467.CDS.1214. Rhea 27645; KEGG R01561; MetaNetX MNXR103343.
- Adenine + Water + proton => Hypoxanthine + Ammonium in the cytosol. adenine deaminase (EC 3.5.4.2), encoded by g.32467.CDS.5945 or g.32467.CDS.1582. Rhea 23691; KEGG R01244; MetaNetX MNXR95443.
- Water + Hypoxanthine + Nicotinamide adenine dinucleotide => proton + Nicotinamide adenine dinucleotide - reduced + Xanthine in the cytosol. hypoxanthine dehydrogenase (EC 1.17.1.4), encoded by ((g.32467.CDS.5630)) or ((g.32467.CDS.3737 or g.32467.CDS.196 or g.32467.CDS.5066 or g.32467.CDS.3301 or g.32467.CDS.1009 or g.32467.CDS.75)) or ((g.32467.CDS.3594 or g.32467.CDS.878)) or ((g.32467.CDS.3468 or g.32467.CDS.5141 or g.32467.CDS.844 or g.32467.CDS.1023)). Rhea 24673; KEGG R01768; MetaNetX MNXR100747.
- Water + xanthosine => D-ribose + Xanthine in the cytosol. Xanthosine hydrolase (EC 3.2.2.8), encoded by g.32467.CDS.2727 or g.32467.CDS.1159 or g.32467.CDS.2476 or g.32467.CDS.2188 or g.32467.CDS.5178 or g.32467.CDS.1586 or g.32467.CDS.2175 or g.32467.CDS.1448. MetaNetX MNXR70077.
- Water + Xanthosine 5-phosphate => hydrogenphosphate + xanthosine in the cytosol. 5-Nucleotidase (XMP) (EC 3.1.3.5), encoded by g.32467.CDS.2779. Rhea 28533; KEGG R02719; MetaNetX MNXR102029.
- Water + adenosine 3,5-bismonophosphate(4-) => AMP + hydrogenphosphate in the cytosol. 3, 5-Bisphosphate Nucleotidase (EC 3.1.3.7, 3.1.3.97), no gene assigned. Rhea 10043; KEGG R00188; MetaNetX MNXR96321.
- ATP + Cytidine => ADP + CMP + proton in the cytosol. ATPcytidine 5-Phosphotransferase (EC 2.7.1.213, 2.7.1.48), encoded by ((g.32467.CDS.4689)) or ((g.32467.CDS.4199)) or ((g.32467.CDS.4458)). Rhea 24677; KEGG R00513; MetaNetX MNXR97041.
- Cytidine + GTP => CMP + GDP + proton in the cytosol. cytidine kinase (GTP) (EC 2.7.1.213, 2.7.1.48), encoded by ((g.32467.CDS.4689)) or ((g.32467.CDS.4199)) or ((g.32467.CDS.4458)). Rhea 28165; KEGG R00517; MetaNetX MNXR97042.
- Cytidine + ITP(3-) => CMP + proton + IDP(3-) in the cytosol. ITPcytidine 5-phosphotransferase (EC 2.7.4.14), encoded by ((g.32467.CDS.4647 or g.32467.CDS.962 or g.32467.CDS.3592 or g.32467.CDS.3078 or g.32467.CDS.2302 or g.32467.CDS.2748 or g.32467.CDS.1957)) or ((g.32467.CDS.4458)). MetaNetX MNXR73711.
- ATP + CMP <=> ADP + CDP in the cytosol. Cytidylate Kinase (CMP) (EC 2.7.4.14, 2.7.4.25), encoded by g.32467.CDS.3592 or g.32467.CDS.962 or g.32467.CDS.4647 or g.32467.CDS.1957 or g.32467.CDS.2748 or g.32467.CDS.2302 or g.32467.CDS.3078. Rhea 11603; KEGG R00512; MetaNetX MNXR97047.
- AMP + CTP <=> ADP + CDP in the cytosol. adenylate kinase (CTP), encoded by 999412.4.peg.5149.
- CDP + Reduced thioredoxin => dCDP + Water + Oxidized thioredoxin in the cytosol. Ribonucleoside-Diphosphate Reductase (CDP) (EC 1.17.4.1), encoded by ((g.32467.CDS.4500)) or ((g.32467.CDS.4041)). KEGG R02024; MetaNetX MNXR104064.
- ATP + dGMP <=> ADP + dGDP in the cytosol. Deoxyguanylate Kinase (dGMP:ATP) (EC 2.7.4.12, 2.7.4.13, 2.7.4.8), encoded by ((g.32467.CDS.5805 or g.32467.CDS.4720)) or ((g.32467.CDS.5805 or g.32467.CDS.4720)). Rhea 12700; KEGG R02090; MetaNetX MNXR97320.
- AMP + dGTP <=> ADP + dGDP in the cytosol. adenylate kinase (dGTP), encoded by 999412.4.peg.5149.
- Deoxyuridine + hydrogenphosphate <=> 2-Deoxy-D-ribose 1-phosphate + uracil in the cytosol. Deoxyuridine Phosphorylase (EC 2.4.2.1, 2.4.2.2, 2.4.2.3, 2.4.2.4), encoded by ((g.32467.CDS.3493 or g.32467.CDS.1386 or g.32467.CDS.5684 or g.32467.CDS.2172 or g.32467.CDS.1214)) or ((g.32467.CDS.4531)). Rhea 22827; KEGG R02484; MetaNetX MNXR97818.
- Water + Inosine => Hypoxanthine + D-ribose in the cytosol. Inosine hydrolase (EC 3.2.2.8), encoded by g.32467.CDS.1159 or g.32467.CDS.2727 or g.32467.CDS.2476 or g.32467.CDS.1586 or g.32467.CDS.5178 or g.32467.CDS.2188 or g.32467.CDS.1448 or g.32467.CDS.2175. MetaNetX MNXR69281.
- dAMP(2-) + Water => 2-deoxyadenosine + hydrogenphosphate in the cytosol. 5-Nucleotidase (dAMP) (EC 3.1.3.5, 3.1.3.89), encoded by g.32467.CDS.2779. Rhea 29374; KEGG R02088; MetaNetX MNXR102036.
- 2-deoxyadenosine + Water + proton => Deoxyinosine + Ammonium in the cytosol. Deoxyadenosine Deaminase (EC 3.5.4.4), encoded by g.32467.CDS.1483 or g.32467.CDS.2251. Rhea 28193; KEGG R02556; MetaNetX MNXR97076.
- AMP + Water => Adenosine + hydrogenphosphate in the cytosol. 5-Nucleotidase (AMP) (EC 3.1.3.5), encoded by g.32467.CDS.2779. Rhea 29378; KEGG R00183; MetaNetX MNXR102037.
- Adenosine + ATP => ADP + AMP + proton in the cytosol. Adenosine Kinase (EC 2.7.1.20, 2.7.1.74), encoded by g.32467.CDS.4450. Rhea 20827; KEGG R00185; MetaNetX MNXR95456.
- dGMP + Water => Deoxyguanosine + hydrogenphosphate in the cytosol. 5-Nucleotidase (dGMP) (EC 3.1.3.5, 3.1.3.89), encoded by g.32467.CDS.2779. Rhea 29382; KEGG R01968; MetaNetX MNXR102038.
- Water + Guanosine 3,5-bis(diphosphate) => GDP + Diphosphate in the cytosol. guanosine-3,5-bis(diphosphate) 3-diphosphatase (EC 3.1.7.2), encoded by g.32467.CDS.5666. MetaNetX MNXR69771.
- ADP + Reduced thioredoxin => dADP + Water + Oxidized thioredoxin in the cytosol. Ribonucleoside-Diphosphate Reductase (ADP) (EC 1.17.4.1), encoded by ((g.32467.CDS.4500)) or ((g.32467.CDS.4041)). KEGG R02017; MetaNetX MNXR104060.
- GDP + Reduced thioredoxin => dGDP + Water + Oxidized thioredoxin in the cytosol. Ribonucleoside-Diphosphate Reductase (GDP) (EC 1.17.4.1), encoded by ((g.32467.CDS.4500)) or ((g.32467.CDS.4041)). KEGG R02019; MetaNetX MNXR104062.
- Reduced thioredoxin + UDP => dUDP + Water + Oxidized thioredoxin in the cytosol. Ribonucleoside-Diphosphate Reductase (UDP) (EC 1.17.4.1), encoded by ((g.32467.CDS.4500)) or ((g.32467.CDS.4041)). KEGG R02018; MetaNetX MNXR104066.
- AMP + dUTP <=> ADP + dUDP in the cytosol. adenylate kinase (dUTP), encoded by 999412.4.peg.5149.
- ATP + dUMP <=> ADP + dUDP in the cytosol. ATP:dUMP Phosphotransferase (EC 3.2.1.18), encoded by ((g.32467.CDS.4421)) or ((g.32467.CDS.4720 or g.32467.CDS.5805)). MetaNetX MNXR70065.
- ATP + Reduced thioredoxin => dATP + Water + Oxidized thioredoxin in the cytosol. ribonucleoside-triphosphate reductase (ATP) (EC 1.17.4.2), encoded by g.32467.CDS.3625 or g.32467.CDS.4189 or g.32467.CDS.675. KEGG R02014; MetaNetX MNXR104070.
- GTP + Reduced thioredoxin => dGTP + Water + Oxidized thioredoxin in the cytosol. ribonucleoside-triphosphate reductase (GTP) (EC 1.17.4.2), encoded by g.32467.CDS.3625 or g.32467.CDS.4189 or g.32467.CDS.675. KEGG R02020; MetaNetX MNXR104073.
- dGTP + Water => Deoxyguanosine + triphosphate(5-) in the cytosol. Nucleoside triphosphate tripolyhydrolase (EC 3.1.5.1), encoded by g.32467.CDS.2441 or g.32467.CDS.4820 or g.32467.CDS.5009. MetaNetX MNXR69563.
- AMP + triphosphate(5-) <=> ADP + Diphosphate in the cytosol. adenylate kinase (Inorganic triphosphate) (EC 2.7.4.3), encoded by g.32467.CDS.5318. MetaNetX MNXR480.
- dUMP + 5,10-Methylenetetrahydrofolate => 7,8-Dihydrofolate + dTMP in the cytosol. Thymidylate Synthase (EC 2.1.1.45), encoded by g.32467.CDS.3673. KEGG R02101; MetaNetX MNXR104889.
- ATP + dTMP => ADP + dTDP in the cytosol. DTMP Kinase (EC 2.7.4.12, 2.7.4.13, 2.7.4.9), encoded by g.32467.CDS.5027. Rhea 13520; KEGG R02094; MetaNetX MNXR97804.
- ATP + UMP <=> ADP + UDP in the cytosol. UMP Kinase (EC 2.7.4.14, 2.7.4.22, 2.7.4.4), encoded by 999412.4.peg.4731. KEGG R00158; MetaNetX MNXR105118.
- ATP + Ammonium + UTP => ADP + CTP + 2 proton + hydrogenphosphate in the cytosol. CTP Synthase (NH3) (EC 6.3.4.2), encoded by ((g.32467.CDS.317)) or ((g.32467.CDS.1485)). Rhea 16600; KEGG R00571; MetaNetX MNXR96944.
- CTP + Water + proton => Ammonium + UTP in the cytosol. dCTP deaminase (EC 3.5.4.13), encoded by g.32467.CDS.4769. MetaNetX MNXR82167.
- Cytidine + UTP => CMP + proton + UDP in the cytosol. UTPcytidine 5-phosphotransferase (EC 2.7.1.48), encoded by ((g.32467.CDS.4689)) or ((g.32467.CDS.4199)) or ((g.32467.CDS.4458)). MetaNetX MNXR73672.
- Reduced thioredoxin + UTP => dUTP + Water + Oxidized thioredoxin in the cytosol. ribonucleoside-triphosphate reductase (UTP) (EC 1.17.4.2), encoded by g.32467.CDS.4189 or g.32467.CDS.3625 or g.32467.CDS.675. KEGG R02023; MetaNetX MNXR104079.
- AMP + UTP <=> ADP + UDP in the cytosol. Uridine triphosphate:AMP phosphotransferase (EC 2.7.4.10), encoded by 999412.4.peg.5149. MetaNetX MNXR73615.
- CTP + Reduced thioredoxin => dCTP + Water + Oxidized thioredoxin in the cytosol. ribonucleoside-triphosphate reductase (CTP) (EC 1.17.4.2), encoded by g.32467.CDS.675 or g.32467.CDS.3625 or g.32467.CDS.4189. KEGG R02022; MetaNetX MNXR104076.
- dCTP + Water + proton => dUTP + Ammonium in the cytosol. dCTP deaminase (EC 3.5.4.13), encoded by g.32467.CDS.4769. Rhea 22683; KEGG R02325; MetaNetX MNXR97201.